Pathway: Neomycin, kanamycin and gentamicin biosynthesis - Bacteroides zhangwenhongii
KEGG pathway bza00524
Organism: Bacteroides zhangwenhongii (Prokaryotes > Bacteria > Bacteroidota > Bacteroides)
Derived from the reference map by orthology, which does not show that the pathway is active here.
Only part of this genome's gene assignments is listed here.
Class: Metabolism > Biosynthesis of other secondary metabolites

Reactions
* D-Glucose => D-Glucose 6-phosphate. ATP + D-Glucose <=> ADP + D-Glucose 6-phosphate (R00299, EC 2.7.1.2). Catalysed by glucokinase: ACNOHN_21150.
